Pathway: ABC transporters - Gaopeijia maritima
KEGG pathway gmt02010
Organism: Gaopeijia maritima (Prokaryotes > Bacteria > Gemmatimonadota > Gaopeijia)
Projected from a reference pathway through KEGG orthologs, so not all of it need apply to this organism.
Only part of this genome's gene assignments is listed here.
Class: Environmental Information Processing > Membrane transport

## Interactions and regulation (reference wiring, genes placed by orthology)
- Orthophosphate is linked to the complex of pstA + pstC (relation type not given).
- Molybdate is linked to modA (relation type not given).
- Lipopolysaccharide is linked to V3331_09025 [lptG] (relation type not given).
- Phospholipid is linked to V3331_06050 [mlaF] (relation type not given).
- Adenosine/Inosine/Uridine is linked to V3331_14280 [nupA] (relation type not given).

## Genes
- modA (V3331_15420): molybdate transport system substrate-binding protein [K02020]
- pstC (V3331_17825): phosphate transport system permease protein [K02037]
- pstA (V3331_17830): phosphate transport system permease protein [K02038]
- V3331_06050: ATP-binding cassette domain-containing protein [K02065]
- ftsE (V3331_02460): cell division transport system ATP-binding protein [K09812]
- V3331_12530: ABC transporter transmembrane domain-containing protein [K11085; EC 7.5.2.6]
- V3331_09025: LptF/LptG family permease [K11720]
- V3331_01695: ABC transporter ATP-binding protein [K18889]
- V3331_12110: ABC transporter ATP-binding protein [K18890]
- V3331_14280: ATP-binding cassette domain-containing protein [K23537]
